Isoprenoid biosynthesis in Pseudarthrobacter chlorophenolicus A6

Genome GCF_000022025.1 (Actinomycetota); 11 of 18 orthologous groups present.

- GlpA, Glycerol-3-phosphate dehydrogenase (COG0578; EC 1.1.5.3): ACHL_RS10010 (WP_015937180.1, 616 aa), ACHL_RS13035 (WP_015937755.1, 579 aa)
  a quinone + sn-glycerol 3-phosphate = dihydroxyacetone phosphate + a quinol
- GpsA, Glycerol-3-phosphate dehydrogenase (COG0240; EC 1.1.1.94): ACHL_RS11365 (WP_015937432.1, 348 aa)
  (1) sn-glycerol 3-phosphate + NAD(+) = dihydroxyacetone phosphate + NADH + H(+). (2) sn-glycerol 3-phosphate + NADP(+) = dihydroxyacetone phosphate + NADPH + H(+)
- DAK1, Dihydroxyacetone kinase (COG2376; EC 2.7.1.29;EC 2.7.1.121): ACHL_RS01655 (WP_015935562.1, 333 aa), ACHL_RS01660 (WP_015935563.1, 210 aa), ACHL_RS02030 (WP_015935637.1, 587 aa)
  dihydroxyacetone + ATP = dihydroxyacetone phosphate + ADP + H(+); dihydroxyacetone + phosphoenolpyruvate = dihydroxyacetone phosphate + pyruvate
- LldD, Isopentenyl-diphosphate delta-isomerase (COG1304; EC 5.3.3.2): ACHL_RS13040 (WP_015937756.1, 378 aa), ACHL_RS15775 (WP_043794142.1, 457 aa)
  isopentenyl diphosphate = dimethylallyl diphosphate
- Dxr, 1-deoxy-D-xylulose 5-phosphate reductoisomerase (COG0743; EC 1.1.1.267): ACHL_RS07100 (WP_015936624.1, 394 aa)
  2-C-methyl-D-erythritol 4-phosphate + NADP(+) = 1-deoxy-D-xylulose 5-phosphate + NADPH + H(+)
- IspA, Geranylgeranyl pyrophosphate synthase (COG0142; EC 2.5.1.10): ACHL_RS07860 (WP_015936767.1, 364 aa), ACHL_RS14275 (WP_015937986.1, 366 aa)
  isopentenyl diphosphate + (2E)-geranyl diphosphate = (2E,6E)-farnesyl diphosphate + diphosphate
- IspD, 2-C-methyl-D-erythritol 4-phosphate cytidylyltransferase (COG1211; EC 2.7.7.60): ACHL_RS04290 (WP_015936072.1, 260 aa)
  2-C-methyl-D-erythritol 4-phosphate + CTP + H(+) = 4-CDP-2-C-methyl-D-erythritol + diphosphate
- IspE, 4-diphosphocytidyl-2-C-methyl-D-erythritol 2-phosphate synthase (COG1947; EC 2.7.1.148): ACHL_RS06450 (WP_015936498.1, 320 aa)
  4-CDP-2-C-methyl-D-erythritol + ATP = 4-CDP-2-C-methyl-D-erythritol 2-phosphate + ADP + H(+)
- IspF, 2-C-methyl-D-erythritol 2,4-cyclodiphosphate synthase (COG0245; EC 4.6.1.12): ACHL_RS04295 (WP_015936073.1, 166 aa)
  4-CDP-2-C-methyl-D-erythritol 2-phosphate = 2-C-methyl-D-erythritol 2,4-cyclic diphosphate + CMP
- IspG, 4-hydroxy-3-methylbut-2-enyl diphosphate synthase IspG/GcpE (COG0821; EC 1.17.7.1;EC 1.17.7.3): ACHL_RS07125 (WP_015936629.1, 388 aa)
  (2E)-4-hydroxy-3-methylbut-2-enyl diphosphate + 2 oxidized [2Fe-2S]-[ferredoxin] + H2O = 2-C-methyl-D-erythritol 2,4-cyclic diphosphate + 2 reduced [2Fe-2S]-[ferredoxin] + H(+); (2E)-4-hydroxy-3-methylbut-2-enyl diphosphate + oxidized [flavodoxin] + H2O + 2 H(+) = 2-C-methyl-D-erythritol 2,4-cyclic diphosphate + reduced [flavodoxin]
- IspH, 4-Hydroxy-3-methylbut-2-enyl diphosphate reductase IspH (COG0761; EC 1.17.7.4): ACHL_RS12870 (WP_015937723.1, 359 aa)
  (1) isopentenyl diphosphate + 2 oxidized [2Fe-2S]-[ferredoxin] + H2O = (2E)-4-hydroxy-3-methylbut-2-enyl diphosphate + 2 reduced [2Fe-2S]-[ferredoxin] + 2 H(+). (2) dimethylallyl diphosphate + 2 oxidized [2Fe-2S]-[ferredoxin] + H2O = (2E)-4-hydroxy-3-methylbut-2-enyl diphosphate + 2 reduced [2Fe-2S]-[ferredoxin] + 2 H(+)
Not found in this genome: GldA (COG0371), PksG (COG3425), HMG1 (COG1257), ERG12 (COG1577), ERG8 (COG3890), MVD1 (COG3407), Idi (COG1443)
